A KEGG organism pathway
Organism: Coraliomargarita algicola (Prokaryotes > Bacteria > Verrucomicrobiota > Coraliomargarita)
Derived from the reference map by orthology, which does not show that the pathway is active here.
Only part of this genome's gene assignments is listed here.

[Reaction sequence 1 (genes listed for only part of it)]
Step 1: D-Glyceraldehyde 3-phosphate + Pyruvate <=> 1-Deoxy-D-xylulose 5-phosphate. Pyruvate + D-Glyceraldehyde 3-phosphate <=> 1-Deoxy-D-xylulose 5-phosphate + CO2 (R05636, EC 2.2.1.7). Catalysed by 1-deoxy-D-xylulose-5-phosphate synthase: dxs (SH580_04230).
Step 2: 1-Deoxy-D-xylulose 5-phosphate => 2-C-Methyl-D-erythritol 4-phosphate. 2-C-Methyl-D-erythritol 4-phosphate + NADP+ <=> 1-Deoxy-D-xylulose 5-phosphate + NADPH + H+ (R05688, EC 1.1.1.267). Catalysed by 1-deoxy-D-xylulose-5-phosphate reductoisomerase: dxr (SH580_10045).
Step 3: 2-C-Methyl-D-erythritol 4-phosphate => 4-(Cytidine 5'-diphospho)-2-C-methyl-D-erythritol. Reaction R05633.
Step 4: 4-(Cytidine 5'-diphospho)-2-C-methyl-D-erythritol => 2-Phospho-4-(cytidine 5'-diphospho)-2-C-methyl-D-erythritol. Reaction R05634.
Step 5: 2-Phospho-4-(cytidine 5'-diphospho)-2-C-methyl-D-erythritol => 2-C-Methyl-D-erythritol 2,4-cyclodiphosphate. 2-Phospho-4-(cytidine 5'-diphospho)-2-C-methyl-D-erythritol <=> 2-C-Methyl-D-erythritol 2,4-cyclodiphosphate + CMP (R05637, EC 4.6.1.12). Catalysed by 2-C-methyl-D-erythritol 2,4-cyclodiphosphate synthase: ispF (SH580_18905).
Step 6: 2-C-Methyl-D-erythritol 2,4-cyclodiphosphate => 1-Hydroxy-2-methyl-2-butenyl 4-diphosphate. 2-C-Methyl-D-erythritol 2,4-cyclodiphosphate + 2 Reduced ferredoxin <=> 1-Hydroxy-2-methyl-2-butenyl 4-diphosphate + H2O + 2 Oxidized ferredoxin (R08689, EC 1.17.7.1). Catalysed by (E)-4-hydroxy-3-methylbut-2-enyl-diphosphate synthase: ispG (SH580_03615). Alternatively: 1-Hydroxy-2-methyl-2-butenyl 4-diphosphate + H2O + Oxidized flavodoxin <=> 2-C-Methyl-D-erythritol 2,4-cyclodiphosphate + Reduced flavodoxin (R10859, EC 1.17.7.3). Catalysed by (E)-4-hydroxy-3-methylbut-2-enyl-diphosphate synthase: ispG.
Step 7: 1-Hydroxy-2-methyl-2-butenyl 4-diphosphate => Isopentenyl diphosphate. 1-Hydroxy-2-methyl-2-butenyl 4-diphosphate + 2 Reduced ferredoxin + 2 H+ <=> Isopentenyl diphosphate + 2 Oxidized ferredoxin + H2O (R05884, EC 1.17.7.4). Catalysed by 4-hydroxy-3-methylbut-2-en-1-yl diphosphate reductase: ispH (SH580_11665).
Step 8: Isopentenyl diphosphate <=> Dimethylallyl diphosphate. Reaction R01123.

[Further reactions]
  1-Hydroxy-2-methyl-2-butenyl 4-diphosphate => Dimethylallyl diphosphate. Dimethylallyl diphosphate + 2 Oxidized ferredoxin + H2O <=> 1-Hydroxy-2-methyl-2-butenyl 4-diphosphate + 2 Reduced ferredoxin + 2 H+ (R08210, EC 1.17.7.4). Catalysed by 4-hydroxy-3-methylbut-2-en-1-yl diphosphate reductase: ispH.

The pathway described above: Terpenoid backbone biosynthesis - Coraliomargarita algicola
KEGG pathway calg00900
Class: Metabolism > Metabolism of terpenoids and polyketides
